Fatty acids biosynthesis in Providencia stuartii MRSN 2154

Genome GCF_000259175.1 (Gammaproteobacteria); 13 of 15 orthologous groups present.

- AccA, Acetyl-CoA carboxylase alpha subunit (COG0825; EC 6.4.1.2): S70_RS14790 (WP_004916741.1, 319 aa), S70_RS20230 (WP_014658336.1, 319 aa)
- AccB, Biotin carboxyl carrier protein (COG0511): S70_RS13645 (WP_004925558.1, 158 aa)
- AccC, Biotin carboxylase (COG0439; EC 6.3.4.14): S70_RS13640 (WP_004925561.1, 448 aa)
- FabH, 3-oxoacyl-[acyl-carrier-protein] synthase III (COG0332; EC 2.3.1.41;EC 2.3.1.180): S70_RS01630 (WP_004920833.1, 316 aa), S70_RS04755 (WP_014656547.1, 363 aa)
- FabG, 3-oxoacyl-[acyl-carrier-protein] reductase (COG1028; EC 1.1.1.100): S70_RS00485 (WP_004920174.1, 254 aa), S70_RS01620 (WP_004920831.1, 244 aa), S70_RS02680 (WP_004921272.1, 259 aa), S70_RS02760 (WP_014656307.1, 250 aa), S70_RS03895 (WP_014656425.1, 259 aa), S70_RS07940 (WP_050979590.1, 281 aa), S70_RS08685 (WP_004923813.1, 267 aa), S70_RS09750 (WP_004916017.1, 253 aa), S70_RS09895 (WP_014657127.1, 245 aa), S70_RS11100 (WP_004926467.1, 247 aa), S70_RS13015 (WP_014657468.1, 253 aa), S70_RS18595 (WP_014658164.1, 264 aa), S70_RS18630 (WP_004918960.1, 251 aa)
- FabA, 3-hydroxymyristoyl/3-hydroxydecanoyl-[acyl carrier protein] dehydratase (COG0764; EC 4.2.1.59): S70_RS14765 (WP_004916757.1, 150 aa), S70_RS16935 (WP_004918201.1, 172 aa)
- FabI, Enoyl-[acyl-carrier-protein] reductase (COG0623; EC 1.3.1.9): S70_RS19225 (WP_004919224.1, 262 aa)
- FabB, 3-oxoacyl-[acyl-carrier-protein] synthase (COG0304; EC 2.3.1.41): S70_RS01610 (WP_014656177.1, 416 aa), S70_RS02535 (WP_004921214.1, 404 aa)
- PaaJ, Acetyl-CoA acetyltransferase (COG0183; EC 2.3.1.9): S70_RS02615 (WP_004921245.1, 439 aa), S70_RS07570 (WP_014656857.1, 388 aa), S70_RS09195 (WP_014657035.1, 400 aa)
- FadB, 3-hydroxyacyl-CoA dehydrogenase (COG1250; EC 1.1.1.35): S70_RS02610 (WP_014656291.1, 729 aa), S70_RS07565 (WP_014656856.1, 730 aa), S70_RS09185 (WP_004923457.1, 512 aa)
- CaiD, Enoyl-CoA hydratase/carnithine racemase (COG1024; EC 4.2.1.17;EC 4.2.1.149): S70_RS02610 (WP_014656291.1, 729 aa), S70_RS07565 (WP_014656856.1, 730 aa), S70_RS09175 (WP_004923466.1, 257 aa), S70_RS09180 (WP_014657034.1, 264 aa)
- CaiA, Acyl-CoA dehydrogenase (COG1960; EC 1.3.99.-): S70_RS05845 (WP_004923318.1, 819 aa), S70_RS13495 (WP_014657539.1, 379 aa)
- AcpP, Acyl carrier protein (COG0236): S70_RS01615 (WP_004920830.1, 78 aa)
Not found in this genome: AccD (COG0777), FabD (COG0331)
